Organism: Christiangramia fulva. Proteins placed by automatic annotation (unreviewed entries).

Sub-pathway: (R)-pantoate from 3-methyl-2-oxobutanoate
Step 1 of 2: 3-methyl-2-oxobutanoate hydroxymethyltransferase (EC 2.1.2.11). Genes: panB (C7S20_17760, A0A2R3Z9I7)
  (6R)-5,10-methylene-5,6,7,8-tetrahydrofolate + 3-methyl-2-oxobutanoate + H2O = 2-dehydropantoate + (6S)-5,6,7,8-tetrahydrofolate [RHEA:11824]
Step 2 of 2: 2-dehydropantoate 2-reductase (EC 1.1.1.169). Genes: C7S20_18510 (A0A2R3Z9Z4), C7S20_19050 (A0A2R3ZA70)
  (R)-pantoate + NADP(+) = 2-dehydropantoate + NADPH + H(+) [RHEA:16233]

Sub-pathway: beta-alanine from L-aspartate
Step 1 of 1: aspartate 1-decarboxylase (EC 4.1.1.11). Genes: panD (C7S20_04240, A0A2R3Z2Q6)
  L-aspartate + H(+) = beta-alanine + CO2 [RHEA:19497]

Sub-pathway: (R)-pantothenate from (R)-pantoate and beta-alanine
Step 1 of 1: pantoate--beta-alanine ligase (AMP-forming) (EC 6.3.2.1). Genes: panC (C7S20_04235, A0A2R3Z2P3)
  (R)-pantoate + beta-alanine + ATP = (R)-pantothenate + AMP + diphosphate + H(+) [RHEA:10912]

Pathway: (R)-pantothenate biosynthesis (cofactor biosynthesis) in Christiangramia fulva.
